One subsystem of EMBL GEMs Pseudothermotoga hypogea DSM 11164 NBRC 106472, a genome-scale metabolic model of Pseudothermotoga hypogea DSM 11164 NBRC 106472: 5 reactions and 3 genes.
The model file names no subsystems; reactions are grouped by the subsystem or pathway that their identifiers have in BiGG, VMH, KEGG or MetaCyc, so a group may be only a fragment of its pathway.

1. Isoleucine transaminase, EC 2.6.1.42
   2-Oxoglutarate + L-Isoleucine ⇌ (S)-3-Methyl-2-oxopentanoate + L-Glutamate  (cytosol)
   Genes: WP_081708946.1

2. Leucine transaminase, EC 2.6.1.67
   2-Oxoglutarate + L-Leucine ⇌ 4-Methyl-2-oxopentanoate + L-Glutamate  (cytosol)
   Genes: WP_081708946.1

3. Valine transaminase, EC 2.6.1.6
   2-Oxoglutarate + L-Valine ⇌ 3-Methyl-2-oxobutanoate + L-Glutamate  (cytosol)
   Genes: WP_081708946.1

4. Valine-pyruvate aminotransferase, EC 2.6.1.66
   3-Methyl-2-oxobutanoate + L-Alanine → Pyruvate + L-Valine  (cytosol)
   Genes: WP_031504403.1

5. L-threonine deaminase, EC 4.3.1.19
   L-Threonine → 2-Oxobutanoate + Ammonium  (cytosol)
   Genes: WP_031505111.1

Genes: WP_081708946.1, WP_031505111.1, WP_031504403.1

Subsystem: Valine, leucine, and isoleucine metabolism